One subsystem of Path2Models BMID000000141866, a genome-scale metabolic model of Pyrobaculum sp. 1860: 2 reactions and 4 genes.
The model assigns no subsystems; reactions are grouped by the KEGG pathway of their KEGG reaction, so a group may be only a fragment of its pathway. Arrows are two-way because the pipeline did not curate directions.

- 2-oxoglutarate + L-tyrosine zwitterion ⇌ 3-(4-hydroxyphenyl)pyruvate + L-glutamate in the intracellular. L-tyrosine:2-oxoglutarate aminotransferase (EC 2.6.1.1, 2.6.1.5, 2.6.1.57, 2.6.1.9), encoded by P186_RS00960 or P186_RS02215 or P186_RS11145 or P186_RS11275.
- H(+) + H2O + dioxygen + L-tyrosine zwitterion ⇌ H(+) + NH4(+) + 3-(4-hydroxyphenyl)pyruvate + hydrogen peroxide in the intracellular. L-Tyrosine:oxygen oxidoreductase (deaminating) (EC 1.4.3.2), encoded by P186_RS00960 or P186_RS02215 or P186_RS11145 or P186_RS11275.

Genes: P186_RS00960, P186_RS02215, P186_RS11145, P186_RS11275

Subsystem: Isoquinoline alkaloid biosynthesis